Organism: Hordeum vulgare
Source: MapMan bin assignment (PLAZA 5.0)

Scaffold complex (3):
Horvu_MOREX_3H01G542200 Horvu_MOREX_3H01G030800 Horvu_MOREX_4H01G272100

Transfer complex (4):
Horvu_MOREX_3H01G133600 Horvu_MOREX_4H01G155200 Horvu_MOREX_5H01G181500 Horvu_MOREX_5H01G292000

MapMan bin: Coenzyme metabolism > iron-sulfur cluster assembly machinery > plastidial SUF system > assembly phase
Identifier: 7.11.1.1
Parent bin: Coenzyme metabolism > iron-sulfur cluster assembly machinery > plastidial SUF system
Child terms with annotated genes: Coenzyme metabolism > iron-sulfur cluster assembly machinery > plastidial SUF system > assembly phase > SUF-BCD scaffold complex (3); Coenzyme metabolism > iron-sulfur cluster assembly machinery > plastidial SUF system > assembly phase > SUF-SE sulfur transfer complex (4)
